# Caprolactam degradation - Mycolicibacterium sediminis
KEGG pathway msei00930
Organism: Mycolicibacterium sediminis (Prokaryotes > Bacteria > Actinomycetota > Mycolicibacterium)
Derived from the reference map by orthology, which does not show that the pathway is active here.
Class: Metabolism > Xenobiotics biodegradation and metabolism

[Reactions]
* Cyclohexanone => epsilon-Caprolactone. Cyclohexanone + Oxygen + NADPH + H+ <=> epsilon-Caprolactone + NADP+ + H2O (R02231, EC 1.14.13.22). Catalysed by cyclohexanone monooxygenase: MSEDJ_26870, MSEDJ_28550.
* Adipyl-CoA => 5-Carboxy-2-pentenoyl-CoA. Adipyl-CoA + FAD <=> 5-Carboxy-2-pentenoyl-CoA + FADH2 (R06943, EC 1.3.99.-). Catalysed by acyl-CoA dehydrogenase: MSEDJ_31880.
* 5-Carboxy-2-pentenoyl-CoA => (3S)-3-Hydroxyadipyl-CoA. 5-Carboxy-2-pentenoyl-CoA + H2O <=> (3S)-3-Hydroxyadipyl-CoA (R06942, EC 4.2.1.17). Catalysed by enoyl-CoA hydratase: MSEDJ_55370, MSEDJ_49750, MSEDJ_38260, echA17 (MSEDJ_32650); 3-hydroxyacyl-CoA dehydrogenase / enoyl-CoA hydratase / 3-hydroxybutyryl-CoA epimerase: MSEDJ_00200.
* (3S)-3-Hydroxyadipyl-CoA => 3-Oxoadipyl-CoA. (3S)-3-Hydroxyadipyl-CoA + NAD+ <=> 3-Oxoadipyl-CoA + NADH + H+ (R06941, EC 1.1.1.35). Catalysed by 3-hydroxyacyl-CoA dehydrogenase / enoyl-CoA hydratase / 3-hydroxybutyryl-CoA epimerase: MSEDJ_00200.
* Cyclohexane => Cyclohexanol. Cyclohexane + Oxygen + NADH + H+ <=> Cyclohexanol + NAD+ + H2O (R06945, EC 1.14.15.3). Catalysed by alkane 1-monooxygenase: MSEDJ_27460.

[Compounds on the reference map, across all species]
Cyclohexanone; Cyclohexylamine; Cyclohexanol; 2-Hydroxycyclohexan-1-one; N-(6-Aminohexanoyl)-6-aminohexanoate; epsilon-Caprolactone; 3-Oxoadipyl-CoA; 6-Aminohexanoate; Cyclohexylsulfamate; 6-Hydroxyhexan-6-olide; trans-1,2-Cyclohexanediol; 1,8-Diazacyclotetradecane-2,9-dione; Adipate semialdehyde; 6-Hydroxyhexanoic acid; Adipate; Cyclohexane-1,2-dione; epsilon-Caprolactam; Cyclohexane; N-Cyclohexylformamide; Cyclohexyl isocyanide; cis-1,2-Cyclohexanediol; Adipyl-CoA; 5-Carboxy-2-pentenoyl-CoA; (3S)-3-Hydroxyadipyl-CoA; [N-(6-Aminohexanoyl)]n; 6-Aminohexanoate cyclic oligomer

[Related pathways]
* Benzoate degradation
